L-histidine degradation into L-glutamate in Flavobacterium cupreum

Class: Amino-acid degradation. Proteins placed by automatic annotation (unreviewed entries).

Sub-pathway: N-formimidoyl-L-glutamate from L-histidine
Step 1 of 3: histidine ammonia-lyase (EC 4.3.1.3). Genes: hutH (D0817_04620, A0A434AC91)
  L-histidine = trans-urocanate + NH4(+) [RHEA:21232]
Step 2 of 3: urocanate hydratase (EC 4.2.1.49). Genes: D0817_21320 (A0A434A237)
  4-imidazolone-5-propanoate = trans-urocanate + H2O [RHEA:13101]
Step 3 of 3: imidazolonepropionase (EC 3.5.2.7). Genes: hutI (D0817_12855, A0A434A6W0)
  4-imidazolone-5-propanoate + H2O = N-formimidoyl-L-glutamate [RHEA:23660]
